A KEGG organism pathway
Organism: Corynebacterium coyleae (Prokaryotes > Bacteria > Actinomycetota > Corynebacterium)
Projected from a reference pathway through KEGG orthologs, so not all of it need apply to this organism.

[Reactions]
L-Glutamate => L-Glutamyl 5-phosphate. ATP + L-Glutamate <=> ADP + L-Glutamyl 5-phosphate (R00239, EC 2.7.2.11). Catalysed by glutamate 5-kinase: proB (CCOY_09300).
L-Glutamyl 5-phosphate => L-Glutamate 5-semialdehyde. L-Glutamate 5-semialdehyde + Orthophosphate + NADP+ <=> L-Glutamyl 5-phosphate + NADPH + H+ (R03313, EC 1.2.1.41). Catalysed by glutamate-5-semialdehyde dehydrogenase: proA (CCOY_09285).

This pathway is Carbapenem biosynthesis - Corynebacterium coyleae.
KEGG pathway ccoy00332
Class: Metabolism > Biosynthesis of other secondary metabolites
